One subsystem of EMBL GEMs Streptomyces kebangsaanensis SUK12, a genome-scale metabolic model of Streptomyces kebangsaanensis SUK12: 18 reactions and 19 genes.
The model file names no subsystems; reactions are grouped by the subsystem or pathway that their identifiers have in BiGG, VMH, KEGG or MetaCyc, so a group may be only a fragment of its pathway.

1. 3-deoxy-D-arabino-heptulosonate 7-phosphate synthetase, EC 2.5.1.54
   D-Erythrose 4-phosphate + H2O + Phosphoenolpyruvate → 2-Dehydro-3-deoxy-D-arabino-heptonate 7-phosphate + Phosphate  (cytosol)
   Genes: WP_073952568.1

2. 3-dehydroquinate synthase, EC 4.2.3.4
   2-Dehydro-3-deoxy-D-arabino-heptonate 7-phosphate → 3-Dehydroquinate + Phosphate  (cytosol)
   Genes: WP_073945725.1

3. 3-dehydroquinate dehydratase, irreversible, EC 4.2.1.10
   3-Dehydroquinate → 3-Dehydroshikimate + H2O  (cytosol)
   Genes: WP_073952441.1

4. Shikimate dehydrogenase, EC 1.1.1.282
   3-Dehydroshikimate + H+ + NADPH ⇌ NADP+ + Shikimate  (cytosol)
   Genes: WP_073945854.1 or WP_073948110.1

5. Shikimate kinase, EC 2.7.1.71
   ATP + Shikimate → ADP + H+ + Shikimate 5-phosphate  (cytosol)
   Genes: WP_073945706.1

6. 3-phosphoshikimate 1-carboxyvinyltransferase, EC 2.5.1.19
   Phosphoenolpyruvate + Shikimate 5-phosphate ⇌ 5-O-(1-Carboxyvinyl)-3-phosphoshikimate + Phosphate  (cytosol)
   Genes: WP_073946578.1

7. Chorismate synthase, EC 4.2.3.5
   5-O-(1-Carboxyvinyl)-3-phosphoshikimate → Chorismate + Phosphate  (cytosol)
   Genes: WP_073945855.1

8. Anthranilate synthase, EC 4.1.3.27
   Chorismate + L-Glutamine → Anthranilate + L-Glutamate + H+ + Pyruvate  (cytosol)
   Genes: WP_073952241.1

9. Anthranilate phosphoribosyltransferase, EC 2.4.2.18
   Anthranilate + 5-Phospho-alpha-D-ribose 1-diphosphate → Diphosphate + N-(5-Phospho-D-ribosyl)anthranilate  (cytosol)
   Genes: WP_073952590.1

10. Phosphoribosylanthranilate isomerase (irreversible), EC 5.3.1.24
   N-(5-Phospho-D-ribosyl)anthranilate → 1-(2-Carboxyphenylamino)-1-deoxy-D-ribulose 5-phosphate  (cytosol)
   Genes: WP_073952514.1

11. Indole-3-glycerol-phosphate synthase, EC 4.1.1.48
   1-(2-Carboxyphenylamino)-1-deoxy-D-ribulose 5-phosphate + H+ → C'-(3-Indolyl)-glycerol 3-phosphate + CO2 + H2O  (cytosol)
   Genes: WP_073952508.1

12. Tryptophan synthase (indoleglycerol phosphate), EC 4.2.1.20
   C'-(3-Indolyl)-glycerol 3-phosphate + L-Serine → Glyceraldehyde 3-phosphate + H2O + L-Tryptophan  (cytosol)

13. Phenylalanine transaminase, EC 2.6.1.9
   2-Oxoglutarate + L-Phenylalanine ⇌ L-Glutamate + Phenylpyruvate  (cytosol)
   Genes: WP_073947448.1 or WP_073951521.1 or WP_073951731.1

14. Tyrosine transaminase, EC 2.6.1.1, 2.6.1.5, 2.6.1.57
   2-Oxoglutarate + L-Tyrosine ⇌ 3-(4-Hydroxyphenyl)pyruvate + L-Glutamate  (cytosol)
   Genes: WP_073947448.1 or WP_073951521.1 or WP_073951731.1

15. Chorismate mutase, EC 5.4.99.5
   Chorismate → Prephenate  (cytosol)
   Genes: WP_073948953.1 or WP_073952496.1

16. Prephenate dehydrogenase, EC 1.3.1.12
   NAD+ + Prephenate → 3-(4-Hydroxyphenyl)pyruvate + CO2 + NADH  (cytosol)
   Genes: WP_073948954.1 or WP_073952496.1

17. Prephenate dehydratase, EC 4.2.1.91
   H+ + Prephenate → CO2 + H2O + Phenylpyruvate  (cytosol)
   Genes: WP_073951692.1

18. Quinate dehydrogenase, EC 1.1.1.282
   NAD+ + Quinate ⇌ 3-Dehydroquinate + 2 H+ + NADH  (cytosol)
   Genes: WP_073948110.1

Genes: WP_073952590.1, WP_073952241.1, WP_073948953.1, WP_073952496.1, WP_073945855.1, WP_073952568.1, WP_073945725.1, WP_073952441.1, WP_073952508.1, WP_073947448.1, WP_073951521.1, WP_073951731.1, WP_073948954.1, WP_073951692.1, WP_073952514.1, WP_073946578.1, WP_073948110.1, WP_073945854.1, WP_073945706.1

Subsystem: Tyrosine, Tryptophan, and Phenylalanine Metabolism